UDP-N-acetyl-alpha-D-glucosamine biosynthesis in Corynebacterium spheniscorum

Class: Nucleotide-sugar biosynthesis. Proteins placed by automatic annotation (unreviewed entries).

Sub-pathway: UDP-N-acetyl-alpha-D-glucosamine from N-acetyl-alpha-D-glucosamine 1-phosphate
Step 1 of 1: UDP-N-acetylglucosamine diphosphorylase (EC 2.7.7.23); glucosamine-1-phosphate N-acetyltransferase (EC 2.3.1.157). Genes: glmU (SAMN05660282_00974, A0A1I2S4T0)
  N-acetyl-alpha-D-glucosamine 1-phosphate + UTP + H(+) = UDP-N-acetyl-alpha-D-glucosamine + diphosphate [RHEA:13509]
  alpha-D-glucosamine 1-phosphate + acetyl-CoA = N-acetyl-alpha-D-glucosamine 1-phosphate + CoA + H(+) [RHEA:13725]
